Organism: Rickettsiales endosymbiont of Stachyamoeba lipophora RICK01, genome GCF_003932735.1 (Alphaproteobacteria); 4 of 8 orthologous groups of one pathway present.

- Rpe, Ribulose-5-phosphate 3-epimerase (COG0036; EC 5.1.3.1): EF513_RS00480 (WP_125215459.1, 219 aa)
  D-ribulose 5-phosphate = D-xylulose 5-phosphate
- RpiB, Ribose 5-phosphate isomerase B (COG0698; EC 5.3.1.6): EF513_RS04535 (WP_125216228.1, 158 aa)
  aldehydo-D-ribose 5-phosphate = D-ribulose 5-phosphate
- TktA, Transketolase (COG0021; EC 2.2.1.1): EF513_RS01440 (WP_125215640.1, 665 aa)
  D-sedoheptulose 7-phosphate + D-glyceraldehyde 3-phosphate = aldehydo-D-ribose 5-phosphate + D-xylulose 5-phosphate
- TalB, Transaldolase (COG0176; EC 2.2.1.2): EF513_RS00465 (WP_125215456.1, 217 aa)
  D-sedoheptulose 7-phosphate + D-glyceraldehyde 3-phosphate = D-erythrose 4-phosphate + beta-D-fructose 6-phosphate
Not found in this genome: Zwf (COG0364), Pgl (COG0363), Gnd (COG0362), RpiA (COG0120)

Pathway or system: Pentose phosphate pathway.
